Organism: Exiguobacterium chiriqhucha RW-2. Proteins placed by automatic annotation (unreviewed entries).

Member: acyl phosphate:glycerol-3-phosphate acyltransferase (EC 2.3.1.275). Genes: plsY (M467_06545, U1LXC8)
  an acyl phosphate + sn-glycerol 3-phosphate = a 1-acyl-sn-glycero-3-phosphate + phosphate [RHEA:34075]
Member: phosphate acyltransferase (EC 2.3.1.274). Genes: plsX (M467_04130, U1LGI4)
  a fatty acyl-[ACP] + phosphate = an acyl phosphate + holo-[ACP] [RHEA:42292]

Pathway: phospholipid metabolism (lipid metabolism) in Exiguobacterium chiriqhucha RW-2.
